Heme O biosynthesis in Mycobacterium shinjukuense

Class: Porphyrin-containing compound metabolism. Proteins placed by automatic annotation (unreviewed entries).

Sub-pathway: heme O from protoheme
Step 1 of 1: heme o synthase (EC 2.5.1.141). Genes: ctaB (MSHI_17570, A0A7I7MNN0)
  heme b + (2E,6E)-farnesyl diphosphate + H2O = Fe(II)-heme o + diphosphate [RHEA:28070]
